Pathway: Mycolic acid biosynthesis - Pseudomonas silvicola
KEGG pathway psiv00074
Organism: Pseudomonas silvicola (Prokaryotes > Bacteria > other Gammaproteobacteria > Pseudomonas)
Projected from a reference pathway through KEGG orthologs, so not all of it need apply to this organism.
Only part of this genome's gene assignments is listed here.
Class: Metabolism > Lipid metabolism

## Reactions
  Malonyl-CoA + Acyl-carrier protein => Malonyl-[acyl-carrier protein]. Malonyl-CoA + Acyl-carrier protein <=> CoA + Malonyl-[acyl-carrier protein] (R01626, EC 2.3.1.39). Catalysed by [acyl-carrier-protein] S-malonyltransferase: fabD (LZ023_13295).
